A KEGG organism pathway
Organism: Dryobates pubescens (Downy woodpecker) (Eukaryotes > Animals > Birds > other Telluraves)
The steps and any description are KEGG's general ones. This genome's genes are matched to them by orthology.

Interactions and regulation (reference wiring, genes placed by orthology):
* AMFR activates the complex of RPS27A/UBB + MFN1 group (MFN1, MFN2, RHOT1, RHOT2, FKBP8, TOMM70) by ubiquitination.
* SMURF1/SMURF2 activates the complex of RPS27A/UBB + MFN1 group by ubiquitination.
* TRAF2 activates the complex of RPS27A/UBB + MFN1 group by ubiquitination.
* MARCHF5 activates the complex of RPS27A/UBB + MFN1 group by ubiquitination.
* AMBRA1 activates PINK1.
* PINK1 activates BCL2L1 by phosphorylation.
* BCL2L1 inhibits PGAM5.
* PGAM5 inhibits FUNDC1 by dephosphorylation.
* FUNDC1 binds GABARAPL1 group (GABARAPL1, GABARAPL2, MAP1LC3B, MAP1LC3A, MAP1LC3C).
* The complex of PINK1 + TOMM70 + TOMM20 activates SIAH1, ARIH1 and BECN1.
* The complex of PINK1 + TOMM70 + TOMM20 activates PRKN by phosphorylation.
* ARIH1 activates the complex of RPS27A/UBB + MFN1 group by ubiquitination.
* SIAH1 activates the complex of RPS27A/UBB + MFN1 group by ubiquitination.
* PRKN activates the complex of RPS27A/UBB + MFN1 group by ubiquitination.
* PRKN inhibits MFN2.
* MFN2 binds OPA1.
* MUL1 activates the complex of RPS27A/UBB + MFN1 group by ubiquitination.
* TBK1 activates SQSTM1, CALCOCO2 and OPTN by phosphorylation.
* CALCOCO2 binds GABARAPL1 group.
* SQSTM1 binds GABARAPL1 group.
* OPTN binds GABARAPL1 group.
* USP8 activates PRKN.
* USP15 inhibits MFN1 group.
* MFN1 group binds TAX1BP1, SQSTM1, CALCOCO2, OPTN and NBR1.
* TAX1BP1 binds GABARAPL1 group.
* NBR1 binds GABARAPL1 group.
* USP30 inhibits MFN1 group.
* CSNK2A2/CSNK2A1/104297198 [CSNK2A] inhibits FUNDC1 by phosphorylation.
* SRC inhibits FUNDC1 by phosphorylation.
* ULK1 activates FUNDC1, BNIP3 and BNIP3L by phosphorylation.
* BNIP3L binds GABARAPL1 group.
* BNIP3 binds GABARAPL1 group.
* EIF2AK3 phosphorylates EIF2S1.
* EIF2S1 activates ATF4.
* ATF4 induces expression of PRKN.
* KRAS group (KRAS, NRAS, MRAS, RRAS2, 104305653 [HRAS]) indirectly activates HIF1A.
* HIF1A induces expression of BNIP3 and BNIP3L.
* MAPK8/MAPK9/104309327 [JNK] activates JUN by phosphorylation.
* E2F1 induces expression of BNIP3.
* BCL2L13 binds GABARAPL1 group.
* FKBP8 binds GABARAPL1 group.
* MUL1 binds GABARAPL1 group.
* SAMM50 binds GABARAPL1 group.
* PHB2 binds GABARAPL1 group.
* NLRX1 binds GABARAPL1 group.
* MTX2/MTX3/MTX1 binds GABARAPL1 group.
* FOXO3 activates CITED2.
* CITED2 represses expression of BNIP3L.
* SP1 induces expression of BNIP3L.
* RABGEF1 activates RAB5A.
* The complex of MON1A + CCZ1 activates RAB7A/RAB7B.
* PRKN indirectly activates MITF and TFEB.
* TBC1D15 activates RAB7A/RAB7B.

Genes:
* AMBRA1 (104297441): LOW QUALITY PROTEIN: activating molecule in BECN1-regulated autophagy protein 1 [K17985]
* PINK1 (104305900): serine/threonine-protein kinase PINK1, mitochondrial [K05688; EC 2.7.11.1]
* TOMM20 (104306841): mitochondrial import receptor subunit TOM20 homolog [K17770]
* TOMM70 (104307119): mitochondrial import receptor subunit TOM70 [K17768]
* PRKN (104307712): E3 ubiquitin-protein ligase parkin [K04556; EC 2.3.2.31]
* MARCHF5 (104297749): E3 ubiquitin-protein ligase MARCH5 [K10660; EC 2.3.2.27]
* TRAF2 (104300175): TNF receptor-associated factor 2 [K03173; EC 2.3.2.27]
* SMURF1 (104297655): E3 ubiquitin-protein ligase SMURF1 [K04678; EC 2.3.2.26]
* SMURF2 (104302195): E3 ubiquitin-protein ligase SMURF2 [K04678; EC 2.3.2.26]
* AMFR (104299011): E3 ubiquitin-protein ligase AMFR [K10636; EC 2.3.2.36]
* MUL1 (104302971): mitochondrial ubiquitin ligase activator of NFKB 1 [K15688; EC 2.3.2.27]
* SIAH1 (104305777): E3 ubiquitin-protein ligase SIAH1 [K04506; EC 2.3.2.27]
* ARIH1 (104300707): E3 ubiquitin-protein ligase ARIH1 [K11968; EC 2.3.2.31]
* MFN1 (104302994): mitofusin-1 [K21356; EC 3.6.5.-]
* MFN2 (104305833): mitofusin-2 [K06030; EC 3.6.5.-]
* RHOT1 (104310094): LOW QUALITY PROTEIN: mitochondrial Rho GTPase 1 [K07870; EC 3.6.5.-]
* RHOT2 (104297192): mitochondrial Rho GTPase 2 [K07871; EC 3.6.5.-]
* RPS27A (104301649): ubiquitin-40S ribosomal protein S27a [K02977]
* UBB (104302734): polyubiquitin-B isoform X1 [K08770]
* TAX1BP1 (104307524): tax1-binding protein 1 isoform X1 [K21347]
* SQSTM1 (104309961): sequestosome-1 [K14381]
* CALCOCO2 (104299728): calcium-binding and coiled-coil domain-containing protein 2 [K21348]
* OPTN (104300031): optineurin [K19946]
* NBR1 (104300565): LOW QUALITY PROTEIN: next to BRCA1 gene 1 protein [K17987]
* TBK1 (104305210): serine/threonine-protein kinase TBK1 [K05410; EC 2.7.11.10]
* GABARAPL1 (104299490): gamma-aminobutyric acid receptor-associated protein-like 1 [K08341]
* GABARAPL2 (104307856): gamma-aminobutyric acid receptor-associated protein-like 2 [K08341]
* MAP1LC3B (104303844): microtubule-associated proteins 1A/1B light chain 3B [K10435]
* MAP1LC3A (104303867): microtubule-associated proteins 1A/1B light chain 3A [K10435]
* MAP1LC3C (104308038): microtubule-associated proteins 1A/1B light chain 3C [K10435]
* BECN1 (104309574): beclin-1 [K08334]
* USP8 (104297347): ubiquitin carboxyl-terminal hydrolase 8 isoform X1 [K11839; EC 3.4.19.12]
* USP15 (104305213): ubiquitin carboxyl-terminal hydrolase 15 [K21343; EC 3.4.19.12]
* USP30 (104308500): ubiquitin carboxyl-terminal hydrolase 30 [K11851; EC 3.4.19.12]
* BCL2L1 (104301437): bcl-2-like protein 1 [K04570]
* PGAM5 (104309705): serine/threonine-protein phosphatase PGAM5, mitochondrial [K15637; EC 3.1.3.16]
* 104297198: casein kinase II subunit alpha-like [K03097; EC 2.7.11.1]
* CSNK2A2 (104298243): casein kinase II subunit alpha'-like [K03097; EC 2.7.11.1]
* CSNK2A1 (104301405): casein kinase II subunit alpha [K03097; EC 2.7.11.1]
* SRC (104307557): proto-oncogene tyrosine-protein kinase Src [K05704; EC 2.7.10.2]
* ULK1 (104309668): serine/threonine-protein kinase ULK1 [K21357; EC 2.7.11.1]
* FUNDC1 (104303819): FUN14 domain-containing protein 1 [K17986]
* BNIP3 (104305694): BCL2/adenovirus E1B 19 kDa protein-interacting protein 3 [K15464]
* BNIP3L (104301255): BCL2/adenovirus E1B 19 kDa protein-interacting protein 3-like [K15465]
* BCL2L13 (104304689): bcl-2-like protein 13 [K15485]
* FKBP8 (104300781): peptidyl-prolyl cis-trans isomerase FKBP8 [K09574; EC 5.2.1.8]
* SAMM50 (104296328): sorting and assembly machinery component 50 homolog [K07277]
* PHB2 (104299508): prohibitin-2 [K17081]
* NLRX1 (104300866): NLR family member X1 [K12653]
* MTX2 (104305761): metaxin-2 [K17776]
* MTX3 (104309465): metaxin-3 [K17776]
* MTX1 (104310269): metaxin-1 [K17776]
* EIF2AK3 (104296954): LOW QUALITY PROTEIN: eukaryotic translation initiation factor 2-alpha kinase 3 [K08860; EC 2.7.11.1]
* EIF2S1 (104297284): eukaryotic translation initiation factor 2 subunit 1 [K03237]
* ATF4 (104302010): cyclic AMP-dependent transcription factor ATF-4 [K04374]
* MAPK8 (104297715): mitogen-activated protein kinase 8 isoform X1 [K04440; EC 2.7.11.24]
* 104309327: mitogen-activated protein kinase 10-like [K04440; EC 2.7.11.24]
* MAPK9 (104309863): mitogen-activated protein kinase 9 isoform X1 [K04440; EC 2.7.11.24]
* JUN (104301752): transcription factor AP-1 isoform X1 [K04448]
* 104305653: GTPase HRas-like [K02833]
* KRAS (104305177): GTPase KRas [K07827]
* NRAS (104296307): GTPase NRas [K07828]
* MRAS (104309761): ras-related protein M-Ras [K07831]
* RRAS2 (104304428): ras-related protein R-Ras2 [K07830]
* E2F1 (104302736): transcription factor E2F1 [K17454]
* HIF1A (104303118): hypoxia-inducible factor 1-alpha [K08268]
* SP1 (104309612): transcription factor Sp1 [K04684]
* FOXO3 (104296630): forkhead box protein O3 [K09408]
* CITED2 (104310157): cbp/p300-interacting transactivator 2 [K21361]
* MITF (104307989): microphthalmia-associated transcription factor isoform X1 [K09455]
* TFEB (104305391): transcription factor EB [K15590]
* RABGEF1 (104302755): rab5 GDP/GTP exchange factor isoform X1 [K20131]
* RAB5A (104303103): ras-related protein Rab-5A isoform X1 [K07887]
* MON1A (104306652): vacuolar fusion protein MON1 homolog A isoform X1 [K20195]
* CCZ1 (104299243): vacuolar fusion protein CCZ1 homolog [K27045]
* RAB7A (104308814): ras-related protein Rab-7a isoform X1 [K07897; EC 3.6.5.2]
* RAB7B (104304770): ras-related protein Rab-7b [K07898]
* TBC1D15 (104300971): TBC1 domain family member 15 [K20168]
* ATG9B (104298516): autophagy-related protein 9A-like [K17907]
* ATG9A (104309797): autophagy-related protein 9A [K17907]
* OPA1 (104307648): dynamin-like 120 kDa protein, mitochondrial [K17079; EC 3.6.5.5]
* 104300434: LOW QUALITY PROTEIN: transitional endoplasmic reticulum ATPase-like [K13525]
* VCP (104307826): transitional endoplasmic reticulum ATPase [K13525]

This pathway is Mitophagy - animal - Dryobates pubescens (Downy woodpecker).
KEGG pathway dpub04137
Class: Cellular Processes > Transport and catabolism
